Pyridoxal 5'-phosphate biosynthesis in Erysiphe necator

Class: Cofactor biosynthesis. Proteins placed by automatic annotation (unreviewed entries).

Member: pyridoxal 5'-phosphate synthase (glutamine hydrolyzing) (EC 4.3.3.6). Genes: EV44_g1811 (A0A0B1P7M5)
  aldehydo-D-ribose 5-phosphate + D-glyceraldehyde 3-phosphate + L-glutamine = pyridoxal 5'-phosphate + L-glutamate + phosphate + 3 H2O + H(+) [RHEA:31507]
